Transport, extracellular in Lysobacter defluvii IMMIB APB 9 DSM 18482
Subsystem of EMBL GEMs Lysobacter defluvii IMMIB APB 9 DSM 18482, a genome-scale metabolic model of Lysobacter defluvii IMMIB APB 9 DSM 18482. It holds 27 reactions and 16 genes.
The model file names no subsystems; reactions are grouped by the subsystem or pathway that their identifiers have in BiGG, VMH, KEGG or MetaCyc, so a group may be only a fragment of its pathway.

reaction | equation | compartment | EC | gene rule | PMID
ACALDt: Acetaldehyde reversible transport | Acetaldehyde [extracellular space] <-> Acetaldehyde [cytosol] | several | - | none (spontaneous) | -
ALAt2r: L alanine reversible transport via proton symport | L-Alanine [extracellular space] + H+ [extracellular space] <-> L-Alanine [cytosol] + H+ [cytosol] | several | - | WP_027069392.1 or WP_052106548.1 | -
ARAB_Dt: D arabinose reversible transport | D Arabinose [extracellular space] <-> D Arabinose [cytosol] | several | - | - | -
BZt: Benzoate transport (diffusion) | Benzoate [extracellular space] <-> Benzoate [cytosol] | several | - | none (spontaneous) | -
CITt7: Citrate transport via succinate antiport | Succinate [cytosol] + Citrate [extracellular space] -> Citrate [cytosol] + Succinate [extracellular space] | several | - | - | -
CO2t: CO2 transporter via diffusion | CO2 [extracellular space] <-> CO2 [cytosol] | several | - | none (spontaneous) | -
DADNt2: Deoxyadenosine transport in via proton symport | Deoxyadenosine [extracellular space] + H+ [extracellular space] -> Deoxyadenosine [cytosol] + H+ [cytosol] | several | - | WP_027069320.1 | -
DCYTt2: Deoxycytidine transport in via proton symport | Deoxycytidine [extracellular space] + H+ [extracellular space] -> Deoxycytidine [cytosol] + H+ [cytosol] | several | - | WP_027069320.1 | -
DURIt2: Deoxyuridine transport in via proton symport | Deoxyuridine [extracellular space] + H+ [extracellular space] -> Deoxyuridine [cytosol] + H+ [cytosol] | several | - | WP_027069320.1 | -
GLYt2r: Glycine reversible transport via proton symport | Glycine [extracellular space] + H+ [extracellular space] <-> Glycine [cytosol] + H+ [cytosol] | several | - | WP_052106548.1 | -
H2Ot: H2O transport via diffusion | H2O [extracellular space] <-> H2O [cytosol] | several | - | none (spontaneous) | -
H2St | Hydrogen sulfide [extracellular space] <-> Hydrogen sulfide [cytosol] | several | - | none (spontaneous) | -
NAt3_1: Sodium proton antiporter  HNA is 11 | Sodium [cytosol] + H+ [extracellular space] -> H+ [cytosol] + Sodium [extracellular space] | several | - | WP_027068645.1 or WP_027069695.1 or WP_027069696.1 or WP_027069697.1 or WP_027069698.1 or WP_027070293.1 or WP_036136205.1 or WP_052106570.1 | -
NH4t: Ammonia reversible transport | Ammonium [extracellular space] <-> Ammonium [cytosol] | several | - | none (spontaneous) | -
NMNt7: NMN transport via NMN glycohydrolase | H2O [cytosol] + NMN [extracellular space] -> H+ [cytosol] + Nicotinamide [cytosol] + Alpha-D-Ribose 5-phosphate [cytosol] | several | 3.2.2.14 | - | -
NOt: NO transport (diffusion) | Nitric oxide [extracellular space] <-> Nitric oxide [cytosol] | several | - | - | -
O2t: O2 transport  diffusion | O2 [extracellular space] <-> O2 [cytosol] | several | - | none (spontaneous) | -
PIt2r: Phosphate reversible transport via symport | H+ [extracellular space] + Phosphate [extracellular space] <-> H+ [cytosol] + Phosphate [cytosol] | several | - | WP_027069124.1 | -
PNTOt4: Pantothenate sodium symporter | Sodium [extracellular space] + (R)-Pantothenate [extracellular space] <-> Sodium [cytosol] + (R)-Pantothenate [cytosol] | several | - | WP_081677825.1 | -
PROt4: Na+/Proline-L symporter | Sodium [extracellular space] + L-Proline [extracellular space] -> Sodium [cytosol] + L-Proline [cytosol] | several | - | WP_027070225.1 | -
PTRCORNt7: Putrescine/ornithine antiporter | Ornithine [cytosol] + Putrescine [extracellular space] <-> Putrescine [cytosol] + Ornithine [extracellular space] | several | - | - | -
PYDXNtr: Pyridoxine transport via diffusion | Pyridoxine [extracellular space] <-> Pyridoxine [cytosol] | several | - | - | -
SERt4: L-serine via sodium symport | Sodium [extracellular space] + L-Serine [extracellular space] -> Sodium [cytosol] + L-Serine [cytosol] | several | - | WP_036136715.1 | -
SO4t4_2: SO4t4 2 | 2 Sodium [extracellular space] + Sulfate [extracellular space] -> 2 Sodium [cytosol] + Sulfate [cytosol] | several | - | WP_027069771.1 | -
SPMDt3: Spermidine transport out via proton antiport | Spermidine [cytosol] + H+ [extracellular space] -> H+ [cytosol] + Spermidine [extracellular space] | several | - | - | -
THRt4: L-threonine  via sodium symport | Sodium [extracellular space] + L-Threonine [extracellular space] -> Sodium [cytosol] + L-Threonine [cytosol] | several | - | WP_036136715.1 | -
URIt2: Uridine transport in via proton symport | H+ [extracellular space] + Uridine [extracellular space] -> H+ [cytosol] + Uridine [cytosol] | several | - | WP_027069320.1 | -